Protein translocation > chloroplast > inner envelope TIC translocation system > TIC-20 complex > component Tic100
Calamus simplicifolius, MapMan bin assignment (PLAZA 5.0)

Identifier: 23.1.3.1.3
Parent bin: Protein translocation > chloroplast > inner envelope TIC translocation system > TIC-20 complex

Genes assigned to this bin (1):
- CALSI_Maker00014655
